Primary bile acid biosynthesis in Bacillus hominis
Subsystem of 2817478.3 (emmamglass/ProbioticsAndWomensHealth), a genome-scale metabolic model of Bacillus hominis. It holds 4 reactions and 1 gene.
The model file names no subsystems; reactions are grouped by the subsystem or pathway that their identifiers have in BiGG, VMH, KEGG or MetaCyc, so a group may be only a fragment of its pathway.
Gene identifiers with a prefix, such as cbf:CLI_2250, appear to be sequence matches in KEGG and can belong to other species.

1. Glycochenodeoxycholate amidohydrolase, EC 3.5.1.24
   Glycochenodeoxycholate + H2O <=> Chenodiol + Glycine  (cytosol)
   Genes: cbf:CLI_2250

2. Glycocholate amidohydrolase, EC 3.5.1.24
   Glycocholate + H2O <=> Cholate + Glycine  (cytosol)
   Genes: cbf:CLI_2250

3. Taurocholate amidohydrolase, EC 3.5.1.24
   Taurocholate + H2O <=> Taurine + Cholate  (cytosol)
   Genes: cbf:CLI_2250

4. chenodeoxycholoyltaurine amidohydrolase, EC 3.5.1.24, 3.5.1.74
   Taurochenodeoxycholate + H2O <=> Taurine + Chenodiol  (cytosol)
   Genes: cbf:CLI_2250